Roseitalea-porphyridii (paromita98/RECONSTRUCTION-OF-GENOME-SCALE-METABOLIC-MODEL): D-glucosaminate degradation
Organism: Roseitalea porphyridii
3 reactions and 1 gene.

1. 2-dehydro-3-deoxy-D-galactonate-6-phosphate D-glyceraldehyde-3-phosphate-lyase (pyruvate-forming), EC 4.1.2.55, 4.1.2.14
   2-Dehydro-3-deoxy-D-galactonate 6-phosphate ⇌ Pyruvate + Glyceraldehyde3-phosphate  (cytosol)

2. 2-dehydro-3-deoxy-D-gluconate-6-phosphate D-glyceraldehyde-3-phosphate-lyase, EC 4.1.2.55, 4.1.2.14
   2-Keto-3-deoxy-6-phosphogluconate ⇌ Pyruvate + Glyceraldehyde3-phosphate  (cytosol)

3. D-4-Hydroxy-2-oxoglutarate glyoxylate-lyase, EC 4.1.1.112, 4.1.1.3, 7.2.4.2
   (2R)-2-hydroxy-4-oxopentanedioate ⇌ Pyruvate + Glyoxalate  (cytosol)
   Genes: NZ_CP036532_1_3471193_3473034